Sphingolipid metabolism in Zymoseptoria brevis
Subsystem of Zymoseptoria_brevis_gca_000966595.ASM96659v1-M-810.5470989025437 (icakin/zt-temperature-prothioconazole), a genome-scale metabolic model of Zymoseptoria brevis. It holds 24 reactions and 9 genes.
The model file names no subsystems; reactions are grouped by the subsystem or pathway that their identifiers have in BiGG, VMH, KEGG or MetaCyc, so a group may be only a fragment of its pathway.

reaction | equation | compartment | EC | gene rule | PMID
UF00975_C: acyl-CoA:sphingosine N-acyltransferase (2.3.1.24) | tetracosanoyl-CoA + sphingosine(1+) -> coenzyme A(4-) + ceramide C (C24) + H+ | cytosol | 2.3.1.24 | KJX97341 | -
UF00976_C: acyl-CoA:sphingosine N-acyltransferase (2.3.1.24) | hexacosanoyl-CoA + sphingosine(1+) -> coenzyme A(4-) + ceramide C (C26) + H+ | cytosol | 2.3.1.24 | KJX97341 | -
UF00442_C: dihydroceramide.ferrocytochrome b5:oxygen oxidoreductase (4.5-dehydrogenating) (1.14.19.17) | ceramide C (C26) + 2 H+ + 2 ferrocytochrome b5 + 2 dioxygen -> ceramide D (C26) + H2O + 2 ferricytochrome b5 | cytosol | 1.14.19.17 | KJX95997 | -
UF01035_C: Palmitoyl-CoA:L-serine C-palmitoyltransferase (decarboxylating) (2.3.1.50) | H+ + palmitoyl-CoA(4-) + L-serine zwitterion -> 3-dehydrosphinganinium(1+) + CO2 + coenzyme A(4-) | cytosol | 2.3.1.50 | KJX95111 | -
UF00044_C: Sphinganine:NADP+ 3-oxidoreductase (1.1.1.102) | 3-dehydrosphinganinium(1+) + H+ + NADPH(4-) -> NADP(3-) + sphinganine(1+) | cytosol | 1.1.1.102 | KJX95284 | -
UF00425_C: sphinganine,ferrocytochrome b5:oxygen oxidoreductase (C4-hydroxylating)(1.14.18.5) | 2 H+ + 2 ferrocytochrome b5 + dioxygen + sphinganine(1+) -> H2O + 2 ferricytochrome b5 + phytosphingosine(1+) | cytosol | 1.14.18.5 | KJX95997 or KJY00784 | -
UF00979_C: acyl-CoA:sphingosine N-acyltransferase (2.3.1.24|2.3.1.291) | phytosphingosine(1+) + tetracosanoyl-CoA -> ceramide B (C24) + coenzyme A(4-) + H+ | cytosol | 2.3.1.24, 2.3.1.291 | KJX97341 | -
UF00443_C: dihydroceramide.ferrocytochrome b5:oxygen oxidoreductase (4.5-dehydrogenating) (1.14.19.17) | ceramide B (C24) + 2 H+ + 2 ferrocytochrome b5 + dioxygen -> ceramide C (C24) + 3 H2O + 2 ferricytochrome b5 | cytosol | 1.14.19.17 | KJX95997 | -
UF01764_C: N-Acylsphingosine amidohydrolase (3.5.1.23) | ceramide B (C24) + H2O -> phytosphingosine(1+) + lignocerate | cytosol | 3.5.1.23 | KJX96726 | -
UF00980_C: acyl-CoA:sphingosine N-acyltransferase (2.3.1.24|2.3.1.291) | hexacosanoyl-CoA + phytosphingosine(1+) -> ceramide B (C26) + coenzyme A(4-) + H+ | cytosol | 2.3.1.24, 2.3.1.291 | KJX97341 | -
UF00444_C: dihydroceramide.ferrocytochrome b5:oxygen oxidoreductase (4.5-dehydrogenating) (1.14.19.17) | ceramide B (C26) + 2 H+ + 2 ferrocytochrome b5 + dioxygen -> ceramide C (C26) + 3 H2O + 2 ferricytochrome b5 | cytosol | 1.14.19.17 | KJX95997 | -
UF01765_C: N-Acylsphingosine amidohydrolase (3.5.1.23) | ceramide B (C26) + H2O -> cerotate + phytosphingosine(1+) | cytosol | 3.5.1.23 | KJX96726 | -
UF00977_C: acyl-CoA:sphingosine N-acyltransferase (2.3.1.24) | hexacosanoyl-CoA + sphinganine(1+) -> ceramide A (C26) + coenzyme A(4-) + H+ | cytosol | 2.3.1.24 | KJX97341 | -
UF00438_C: dihydroceramide.ferrocytochrome b5:oxygen oxidoreductase (4.5-dehydrogenating) (1.14.19.17) | ceramide A (C26) + 2 ferrocytochrome c + dioxygen + 2 H+ -> ceramide C (C26) + 2 ferricytochrome c + 2 H2O | cytosol | 1.14.19.17 | KJX95997 | -
UF00440_C: dihydroceramide.ferrocytochrome b5:oxygen oxidoreductase (4.5-dehydrogenating) (1.14.19.17) | ceramide A (C26) + 2 H+ + 2 ferrocytochrome b5 + dioxygen -> ceramide B (C26) + H2O + 2 ferricytochrome b5 | cytosol | 1.14.19.17 | KJX95997 | -
UF01763_C: N-Acylsphingosine amidohydrolase (3.5.1.23) | ceramide A (C26) + H2O -> cerotate + sphinganine(1+) | cytosol | 3.5.1.23 | KJX96726 | -
UF00978_C: acyl-CoA:sphingosine N-acyltransferase (2.3.1.24|2.3.1.291) | sphinganine(1+) + tetracosanoyl-CoA -> ceramide A (C24) + coenzyme A(4-) + H+ | cytosol | 2.3.1.24, 2.3.1.291 | KJX97341 | -
UF00437_C: dihydroceramide.ferrocytochrome b5:oxygen oxidoreductase (4.5-dehydrogenating) (1.14.19.17) | ceramide A (C24) + 2 ferrocytochrome c + dioxygen + 2 H+ -> ceramide C (C24) + 2 ferricytochrome c + 2 H2O | cytosol | 1.14.19.17 | KJX95997 | -
UF00439_C: dihydroceramide.ferrocytochrome b5:oxygen oxidoreductase (4.5-dehydrogenating) (1.14.19.17) | ceramide A (C24) + 2 H+ + 2 ferrocytochrome b5 + dioxygen -> ceramide B (C24) + H2O + 2 ferricytochrome b5 | cytosol | 1.14.19.17 | KJX95997 | -
UF01762_C: N-Acylsphingosine amidohydrolase (3.5.1.23) | ceramide A (C24) + H2O -> sphinganine(1+) + lignocerate | cytosol | 3.5.1.23 | KJX96726 | -
UF01401_C: ATP:sphinganine 1-phosphotransferase (2.7.1.91) | ATP(4-) + sphinganine(1+) -> ADP(3-) + H+ + sphinganine 1-phosphate | cytosol | 2.7.1.91 | KJX93876 | -
UF01636_C: 3-sn-phosphatidate phosphohydrolase (3.1.3.4) | H2O + sphinganine 1-phosphate -> phosphate + sphinganine(1+) | cytosol | 3.1.3.4 | KJX99127 | -
UF01934_C: Sphinganine-1-phosphate pamlmitaldehyde-lyase (4.1.2.27) | sphinganine 1-phosphate -> O-phosphonatoethanaminium(1-) + hexadecanal | cytosol | 4.1.2.27 | KJX94799 | -
UF01402_C: ATP:sphingosine 1-phosphotransferase (2.7.1.91) | ATP(4-) + sphingosine(1+) -> ADP(3-) + H+ + sphingosine 1-phosphate(1-) | cytosol | 2.7.1.91 | KJX93876 | -